Pathway: Ubiquinone and other terpenoid-quinone biosynthesis - Campylobacter peloridis
KEGG pathway cpel00130
Organism: Campylobacter peloridis (Prokaryotes > Bacteria > Campylobacterota > Campylobacter)
Projected from a reference pathway through KEGG orthologs, so not all of it need apply to this organism.
Class: Metabolism > Metabolism of cofactors and vitamins

Menaquinone biosynthesis, modified futalosine pathway (module M00931, complete in this genome)
(1) Chorismate => 3-[(1-Carboxyvinyl)oxy]benzoate. Chorismate <=> 3-[(1-Carboxyvinyl)oxy]benzoate + H2O (R10666, EC 4.2.1.151). Catalysed by chorismate dehydratase: mqnA2 (CPEL_1400).
(2) 3-[(1-Carboxyvinyl)oxy]benzoate => 6-Amino-6-deoxyfutalosine. S-Adenosyl-L-methionine + 3-[(1-Carboxyvinyl)oxy]benzoate + H2O <=> 6-Amino-6-deoxyfutalosine + L-Methionine + HCO3- (R10667, EC 2.5.1.120). Catalysed by aminodeoxyfutalosine synthase: CPEL_0436.
(3) 6-Amino-6-deoxyfutalosine => Dehypoxanthine futalosine. 6-Amino-6-deoxyfutalosine + H2O <=> Dehypoxanthine futalosine + Adenine (R10668, EC 3.2.2.30). Catalysed by adenosylhomocysteine/aminodeoxyfutalosine nucleosidase: pfs (CPEL_0207).
(4) Dehypoxanthine futalosine => Cyclic dehypoxanthine futalosine. Dehypoxanthine futalosine + S-Adenosyl-L-methionine <=> Cyclic dehypoxanthine futalosine + 5'-Deoxyadenosine + L-Methionine (R08588, EC 1.21.98.1). Catalysed by cyclic dehypoxanthinyl futalosine synthase: mqnC (CPEL_0754).
(5) Cyclic dehypoxanthine futalosine => 1,4-Dihydroxy-6-naphthoate. Cyclic dehypoxanthine futalosine <=> 1,4-Dihydroxy-6-naphthoate + Glycerone (R08589, EC 4.1.99.29). Catalysed by 5,8-dihydroxy-2-naphthoate synthase: mqnD (CPEL_0158).

Further reactions
  4-Hydroxybenzoate + all-trans-Polyprenyl diphosphate => 4-Hydroxy-3-polyprenylbenzoate. all-trans-Polyprenyl diphosphate + 4-Hydroxybenzoate <=> 4-Hydroxy-3-polyprenylbenzoate + Diphosphate (R05000, EC 2.5.1.39). Catalysed by 4-hydroxybenzoate polyprenyltransferase: ubiA (CPEL_1532).
  2-Methoxy-6-all-trans-polyprenyl-1,4-benzoquinol => 5-Methoxy-2-methyl-3-(all-trans-polyprenyl)benzene-1,4-diol. S-Adenosyl-L-methionine + 2-Methoxy-6-all-trans-polyprenyl-1,4-benzoquinol <=> S-Adenosyl-L-homocysteine + 5-Methoxy-2-methyl-3-(all-trans-polyprenyl)benzene-1,4-diol (R09737, EC 2.1.1.201). Catalysed by demethylmenaquinone methyltransferase / 2-methoxy-6-polyprenyl-1,4-benzoquinol methylase: ubiE (CPEL_1455).
  Demethylmenaquinol => Menaquinol. Demethylmenaquinol + S-Adenosyl-L-methionine <=> Menaquinol + S-Adenosyl-L-homocysteine (R09736, EC 2.1.1.163). Catalysed by demethylmenaquinone methyltransferase / 2-methoxy-6-polyprenyl-1,4-benzoquinol methylase: ubiE.
  4-Hydroxy-3-polyprenylbenzoate => 2-Polyprenylphenol. 2-Polyprenylphenol + CO2 <=> 4-Hydroxy-3-polyprenylbenzoate (R04985, EC 4.1.1.98). Catalysed by 4-hydroxy-3-polyprenylbenzoate decarboxylase: menA (CPEL_0838); flavin prenyltransferase: ubiX (CPEL_0814).
  6-Amino-6-deoxyfutalosine => Futalosine. 6-Amino-6-deoxyfutalosine + H2O <=> Futalosine + Ammonia (R10695, EC 3.5.4.40). Catalysed by aminodeoxyfutalosine deaminase: CPEL_0232.
  2-Polyprenyl-6-methoxy-1,4-benzoquinone + S-Adenosyl-L-methionine <=> 2-Polyprenyl-3-methyl-6-methoxy-1,4-benzoquinone + S-Adenosyl-L-homocysteine (R08774). Catalysed by demethylmenaquinone methyltransferase / 2-methoxy-6-polyprenyl-1,4-benzoquinol methylase: ubiE.

Modules complete in this genome
  Menaquinone biosynthesis, modified futalosine pathway (M00931)
